Organism: Homo sapiens
Evidence: text mining, prediction, high-throughput screens or automatic expansion of pathway diagrams; not curated as such by hand

Text-mined or predicted regulation:
1. Transcription factors without a cited paper, each regulates transcription of [this gene product]: CEBPA, CTCF, E2F4, ETS1, GATA2, GATA3, STAT1, TFAP2C [PAZAR, DoRothEA confidence D]; GABPA [ENCODE-proximal]

Target: COA5
Identifier: Q86WW8
Protein name: Cytochrome c oxidase assembly factor 5